# Basal transcription factors - Drosophila willistoni
KEGG pathway dwi03022
Organism: Drosophila willistoni (Eukaryotes > Animals > Insects > Diptera)
Projected from a reference pathway through KEGG orthologs, so not all of it need apply to this organism.
Class: Genetic Information Processing > Transcription

Genes:
- TfIIA-L (6649818): transcription initiation factor IIA subunit 1 isoform X1 [K03122]
- TfIIA-S (6646996): transcription initiation factor IIA subunit 2 [K03123]
- TfIIB (6641853): transcription initiation factor IIB [K03124]
- Tbp (6637932): TATA-box-binding protein [K03120]
- 6642837: TBP-related factor [K03120]
- Trf2 (6644591): uncharacterized protein LOC6644591 [K03120]
- Taf1 (6648164): transcription initiation factor TFIID subunit 1 isoform X2 [K03125; EC 2.3.1.48, 2.7.11.1]
- Taf2 (6638525): transcription initiation factor TFIID subunit 2 [K03128]
- Taf7 (6648014): transcription initiation factor TFIID subunit 7 [K03132]
- Taf8 (6653138): transcription initiation factor TFIID subunit 8 [K14649]
- Taf3 (6651587): transcription initiation factor TFIID subunit 3 [K14650]
- Taf10b (6644131): transcription initiation factor TFIID subunit 10b [K03134]
- Taf10 (6644132): transcription initiation factor TFIID subunit 10 [K03134]
- Taf5 (6638299): transcription initiation factor TFIID subunit 5 [K03130]
- wda (6650768): transcription initiation factor TFIID subunit 5 [K03130]
- Taf4 (6643196): transcription initiation factor TFIID subunit 4 isoform X1 [K03129]
- Taf12L (6641589): uncharacterized protein LOC6641589 [K03126]
- Taf12 (6647137): transcription initiation factor TFIID subunit 12 isoform X1 [K03126]
- Taf6 (6643057): transcription initiation factor TFIID subunit 6 isoform X1 [K03131]
- mia (6650394): uncharacterized protein LOC6650394 [K03131]
- Taf9 (6649329): transcription initiation factor TFIID subunit 9 [K03133]
- Taf11 (6643931): transcription initiation factor TFIID subunit 11 [K03135]
- Taf13 (6646728): transcription initiation factor TFIID subunit 13 [K03127]
- TfIIEalpha (6645544): general transcription factor IIE subunit 1 [K03136]
- TfIIEbeta (6651918): general transcription factor IIE subunit 2 [K03137]
- TfIIFalpha (6647876): general transcription factor IIF subunit 1 [K03138]
- TfIIFbeta (6651439): general transcription factor IIF subunit 2 [K03139; EC 5.6.2.-]
- Tfb1 (6640024): general transcription factor IIH subunit 1 [K03141]
- Ssl1 (6645522): general transcription factor IIH subunit 2 [K03142]
- 111519274: general transcription factor IIH subunit 3-like [K03143]
- Tfb4 (6644367): general transcription factor IIH subunit 3 [K03143]
- mrn (6645815): general transcription factor IIH subunit 4 [K03144]
- hay (6646381): general transcription and DNA repair factor IIH helicase subunit XPB [K10843; EC 5.6.2.4]
- Xpd (6640560): general transcription and DNA repair factor IIH helicase subunit XPD [K10844; EC 5.6.2.3]
- Tfb5 (26529970): general transcription factor IIH subunit 5 [K10845]
- Cdk7 (6638056): cyclin-dependent kinase 7 [K02202; EC 2.7.11.22, 2.7.11.23]
- 6641833: cyclin-dependent kinase 7 [K02202; EC 2.7.11.22, 2.7.11.23]
- Mat1 (6639847): CDK-activating kinase assembly factor MAT1 [K10842]
- CycH (6638645): cyclin-H [K06634]
